A KEGG organism pathway
Organism: Amphiura filiformis (Eukaryotes > Animals > other Deuterostomes > Echinoderms)
Projected from a reference pathway through KEGG orthologs, so not all of it need apply to this organism.
Only part of this genome's gene assignments is listed here.

[Reaction sequence 1]
(1) (Glc)3 (GlcNAc)2 (Man)9 (Asn)1 => (Glc)2 (GlcNAc)2 (Man)9 (Asn)1. H2O + G00009 <=> beta-D-Glucose + G00171 (R05979, EC 3.2.1.106). Catalysed by mannosyl-oligosaccharide glucosidase: 140148569.
(2) (Glc)2 (GlcNAc)2 (Man)9 (Asn)1 => (Glc)1 (GlcNAc)2 (Man)9 (Asn)1. H2O + G00171 <=> D-Glucose + G00010 (R05980, EC 3.2.1.207). Catalysed by mannosyl-oligosaccharide alpha-1,3-glucosidase: 140145784.
(3) (Glc)1 (GlcNAc)2 (Man)9 (Asn)1 => (GlcNAc)2 (Man)9 (Asn)1. H2O + G00010 <=> D-Glucose + G00011 (R05981, EC 3.2.1.207). Catalysed by mannosyl-oligosaccharide alpha-1,3-glucosidase: 140145784.
(4) (GlcNAc)2 (Man)9 (Asn)1 => (GlcNAc)2 (Man)8 (Asn)1. H2O + G00011 <=> D-Mannose + G10694 (R06722, EC 3.2.1.209). Catalysed by endoplasmic reticulum Man9GlcNAc2 1,2-alpha-mannosidase: 140137921.
(5) (GlcNAc)2 (Man)8 (Asn)1 => (GlcNAc)2 (Man)5 (Asn)1. G10694 + 3 H2O <=> G00012 + 3 D-Mannose (R12479, EC 3.2.1.113). Catalysed by mannosyl-oligosaccharide alpha-1,2-mannosidase: 140157047.

[Reaction sequence 2 (genes listed for only part of it)]
(1) Dolichyl phosphate => N-Acetyl-D-glucosaminyldiphosphodolichol. UDP-N-acetyl-alpha-D-glucosamine + Dolichyl phosphate <=> UMP + N-Acetyl-D-glucosaminyldiphosphodolichol (R05969, EC 2.7.8.15). Catalysed by UDP-N-acetylglucosamine--dolichyl-phosphate N-acetylglucosaminephosphotransferase: 140170222.
(2) N-Acetyl-D-glucosaminyldiphosphodolichol => N,N'-Chitobiosyldiphosphodolichol. UDP-N-acetyl-D-glucosamine + N-Acetyl-D-glucosaminyldiphosphodolichol <=> UDP + N,N'-Chitobiosyldiphosphodolichol (R05970, EC 2.4.1.141). Catalysed by beta-1,4-N-acetylglucosaminyltransferase: 140160656.
(3) N,N'-Chitobiosyldiphosphodolichol => (GlcNAc)2 (Man)1 (PP-Dol)1. GDP-D-mannose + N,N'-Chitobiosyldiphosphodolichol <=> GDP + G00003 (R05972, EC 2.4.1.142). Catalysed by beta-1,4-mannosyltransferase: 140156559.
(4) (GlcNAc)2 (Man)1 (PP-Dol)1 => (GlcNAc)2 (Man)2 (PP-Dol)1. GDP-D-mannose + G00003 <=> GDP + G00004 (R05973, EC 2.4.1.132). Catalysed by alpha-1,3/alpha-1,6-mannosyltransferase: 140146027.
(5) (GlcNAc)2 (Man)2 (PP-Dol)1 => (GlcNAc)2 (Man)3 (PP-Dol)1. GDP-D-mannose + G00004 <=> GDP + G00005 (R06238, EC 2.4.1.257). Catalysed by alpha-1,3/alpha-1,6-mannosyltransferase: 140146027.
(6) (GlcNAc)2 (Man)3 (PP-Dol)1 => (GlcNAc)2 (Man)4 (PP-Dol)1. G00005 + GDP-D-mannose <=> G10526 + GDP (R06127, EC 2.4.1.131). Catalysed by alpha-1,2-mannosyltransferase: 140161190.
(7) (GlcNAc)2 (Man)4 (PP-Dol)1 => (GlcNAc)2 (Man)5 (PP-Dol)1. G10526 + GDP-D-mannose <=> G00006 + GDP (R06128, EC 2.4.1.131). Catalysed by alpha-1,2-mannosyltransferase: 140161190.
(8) (GlcNAc)2 (Man)5 (PP-Dol)1 => (GlcNAc)2 (Man)6 (PP-Dol)1. Dolichyl phosphate D-mannose + G00006 <=> Dolichyl phosphate + G10595 (R06258, EC 2.4.1.258). Catalysed by alpha-1,3-mannosyltransferase: 140157338.
(9) (GlcNAc)2 (Man)6 (PP-Dol)1 => (GlcNAc)2 (Man)7 (PP-Dol)1. Reaction R06259.
(10) (GlcNAc)2 (Man)7 (PP-Dol)1 => (GlcNAc)2 (Man)8 (PP-Dol)1. Dolichyl phosphate D-mannose + G10596 <=> Dolichyl phosphate + G10597 (R06260, EC 2.4.1.260). Catalysed by alpha-1,6-mannosyltransferase: 140148462.
(11) (GlcNAc)2 (Man)8 (PP-Dol)1 => (GlcNAc)2 (Man)9 (PP-Dol)1. Reaction R06261.
(12) From the substrate of step 1: Dolichyl phosphate => Dolichyl beta-D-glucosyl phosphate. UDP-glucose + Dolichyl phosphate <=> UDP + Dolichyl beta-D-glucosyl phosphate (R01005, EC 2.4.1.117). Catalysed by dolichyl-phosphate beta-glucosyltransferase: 140160986.
(13) Dolichyl beta-D-glucosyl phosphate + (GlcNAc)2 (Man)9 (PP-Dol)1 => (Glc)1 (GlcNAc)2 (Man)9 (PP-Dol)1. Dolichyl D-glucosyl phosphate + G00007 <=> Dolichyl phosphate + G10598 (R06262, EC 2.4.1.267). Catalysed by alpha-1,3-glucosyltransferase: 140146136.
(14) (Glc)1 (GlcNAc)2 (Man)9 (PP-Dol)1 => (Glc)2 (GlcNAc)2 (Man)9 (PP-Dol)1. Dolichyl D-glucosyl phosphate + G10598 <=> Dolichyl phosphate + G10599 (R06263, EC 2.4.1.265). Catalysed by alpha-1,3-glucosyltransferase: 140161203.
(15) (Glc)2 (GlcNAc)2 (Man)9 (PP-Dol)1 => (Glc)3 (GlcNAc)2 (Man)9 (PP-Dol)1. Dolichyl D-glucosyl phosphate + G10599 <=> Dolichyl phosphate + G00008 (R06264, EC 2.4.1.256). Catalysed by alpha-1,2-glucosyltransferase: 140147936.

[Reaction sequence 3 (genes listed for only part of it)]
(1) (GlcNAc)3 (Man)5 (Asn)1 => (GlcNAc)3 (Man)3 (Asn)1. G00013 + 2 H2O <=> G00014 + 2 alpha-D-Mannose (R05984, EC 3.2.1.114). Catalysed by alpha-mannosidase II: 140142635.
(2) (GlcNAc)3 (Man)3 (Asn)1 => (GlcNAc)4 (Man)3 (Asn)1. UDP-N-acetyl-D-glucosamine + G00014 <=> UDP + G00015 (R05985, EC 2.4.1.143). Catalysed by alpha-1,6-mannosyl-glycoprotein beta-1,2-N-acetylglucosaminyltransferase: 140148599.
(3) (GlcNAc)4 (Man)3 (Asn)1 => (GlcNAc)5 (Man)3 (Asn)1. Reaction R05986.
(4) From the product of step 2: (GlcNAc)4 (Man)3 (Asn)1 => (GlcNAc)5 (Man)3 (Asn)1. UDP-N-acetyl-D-glucosamine + G00015 <=> UDP + G00020 (R05987, EC 2.4.1.145). Catalysed by alpha-1,3-mannosylglycoprotein beta-1,4-N-acetylglucosaminyltransferase A/B: 140160884.
(5) (GlcNAc)5 (Man)3 (Asn)1 => (GlcNAc)6 (Man)3 (Asn)1. UDP-N-acetyl-D-glucosamine + G00020 <=> UDP + G00021 (R05991, EC 2.4.1.155). Catalysed by alpha-1,3(6)-mannosylglycoprotein beta-1,6-N-acetyl-glucosaminyltransferase: 140153289.
(6) (GlcNAc)6 (Man)3 (Asn)1 => (GlcNAc)7 (Man)3 (Asn)1. UDP-N-acetyl-D-glucosamine + G00021 <=> UDP + G00022 (R05992, EC 2.4.1.201). Catalysed by alpha-1,3-mannosylglycoprotein beta-1,4-N-acetylglucosaminyltransferase C: 140158920.
(7) From the product of step 2: (GlcNAc)4 (Man)3 (Asn)1 => Core fucose. GDP-L-fucose + G00015 <=> GDP + Core fucose (R05988, EC 2.4.1.68). Catalysed by glycoprotein 6-alpha-L-fucosyltransferase: 140153462.
(8) Core fucose => (Gal)2 (GlcNAc)4 (LFuc)1 (Man)3 (Asn)1. Reaction R05989.
(9) (Gal)2 (GlcNAc)4 (LFuc)1 (Man)3 (Asn)1 => DS 3. Reaction R05990.

[Further reactions]
* (Glc)3 (GlcNAc)2 (Man)9 (PP-Dol)1 + Protein asparagine => Dolichyl diphosphate + (Glc)3 (GlcNAc)2 (Man)9 (Asn)1. Protein asparagine + G00008 <=> Dolichyl diphosphate + G00009 (R05976, EC 2.4.99.18). Catalysed by dolichyl-diphosphooligosaccharide---protein glycosyltransferase subunit 1 (ribophorin I): 140148414; dolichyl-diphosphooligosaccharide---protein glycosyltransferase subunit 2 (ribophorin II): 140151459; dolichyl-diphosphooligosaccharide---protein glycosyltransferase subunit DDOST/WBP1: 140168349; dolichyl-diphosphooligosaccharide---protein glycosyltransferase subunit MAGT1/TUSC3: 140160985; oligosaccharyltransferase complex subunit OSTC: 140135528.
* Dolichol => Dolichyl phosphate. CTP + Dolichol <=> CDP + Dolichyl phosphate (R01018, EC 2.7.1.108). Catalysed by dolichol kinase: 140158621.
* GDP-mannose + Dolichyl phosphate => Dolichyl phosphate D-mannose. GDP-mannose + Dolichyl phosphate <=> GDP + Dolichyl phosphate D-mannose (R01009, EC 2.4.1.83). Catalysed by dolichol-phosphate mannosyltransferase: 140136568; dolichol phosphate-mannose biosynthesis regulatory protein: 140137626; dolichol-phosphate mannosyltransferase subunit 3: 140148448.
* (GlcNAc)2 (Man)5 (Asn)1 => (GlcNAc)3 (Man)5 (Asn)1. UDP-N-acetyl-D-glucosamine + G00012 <=> UDP + G00013 (R05983, EC 2.4.1.101). Catalysed by alpha-1,3-mannosyl-glycoprotein beta-1,2-N-acetylglucosaminyltransferase: 140142011.
* Polyprenol => Dolichol. Dolichol + NADP+ <=> Polyprenol + NADPH + H+ (R12299, EC 1.3.1.94). Catalysed by 3-oxo-5-alpha-steroid 4-dehydrogenase 3 / polyprenol reductase: 140160988.
* Polyprenol => ditrans,polycis-Polyprenal. Polyprenol + NAD+ <=> ditrans,polycis-Polyprenal + NADH + H+ (R13402, EC 1.1.1.441). Catalysed by polyprenol dehydrogenase [NAD(P)H]: 140160316.
* ditrans,polycis-Polyprenal => Dolichal. Dolichal + NADP+ <=> ditrans,polycis-Polyprenal + NADPH + H+ (R13444, EC 1.3.1.94). Catalysed by 3-oxo-5-alpha-steroid 4-dehydrogenase 3 / polyprenol reductase: 140160988.
* Dolichal => Dolichol. Dolichol + NADP+ <=> Dolichal + NADPH + H+ (R13403, EC 1.1.1.441). Catalysed by polyprenol dehydrogenase [NAD(P)H]: 140160316.

[Interactions and regulation (reference wiring, genes placed by orthology)]
* 140137921 [MAN1B] is linked to 140157047 [MAN1A_C] (relation type not given).
* 140157047 [MAN1A_C] is linked to 140142011 [MGAT1] (relation type not given).

This pathway is N-Glycan biosynthesis - Amphiura filiformis.
KEGG pathway afil00510
Class: Metabolism > Glycan biosynthesis and metabolism

[Modules complete in this genome]
* N-glycan precursor trimming (M00073)
